# Phytohormone action > signalling peptides > NCRP (non-cysteine-rich-peptide) category > GLV/RGF/CLEL-peptide activity > RGF-peptide receptor (RGFR)

Organism: Zoysia japonica ssp. nagirizaki
Source: MapMan bin assignment (PLAZA 5.0)

Genes assigned to this bin (3):
- Zjn_sc00039.1.g00020.1.am.mk
- Zjn_sc00163.1.g00110.1.sm.mk
- Zjn_sc00268.1.g00010.1.sm.mk

Identifier: 11.10.1.8.2
Parent bin: Phytohormone action > signalling peptides > NCRP (non-cysteine-rich-peptide) category > GLV/RGF/CLEL-peptide activity
